D-Glutamine and D-glutamate metabolism in Thioalkalivibrio sp. (strain K90mix)
Subsystem of Path2Models BMID000000141553, a genome-scale metabolic model of Thioalkalivibrio sp. (strain K90mix). It holds 6 reactions and 16 genes.
The model assigns no subsystems; reactions are grouped by the KEGG pathway of their KEGG reaction, so a group may be only a fragment of its pathway. Arrows are two-way because the pipeline did not curate directions.

- H(+) + ADP + phosphate + UDP-N-acetylmuramoyl-L-alanyl-D-glutamate(4-) ⇌ UDP-N-acetylmuramoyl-L-alaninate(3-) + ATP + D-glutamate in the intracellular. UDP-N-acetylmuramoyl-L-alanine:D-glutamate ligase(ADP-forming) (EC 6.3.2.9), encoded by TK90_2203 or MetaCyc_GH8D_2254_MONOMER. KEGG R02783.
- L-glutamate ⇌ D-glutamate in the intracellular. glutamate racemase (EC 5.1.1.3), no gene assigned. KEGG R00260.
- H(+) + UDP-N-acetylmuramoyl-L-alaninate(3-) + ADP + phosphate ⇌ ATP + L-alanine zwitterion + UDP-N-acetyl-alpha-D-muramate in the intracellular. UDP-N-acetylmuramate:L-alanine ligase (ADP-forming) (EC 6.3.2.8), encoded by TK90_2200 or MetaCyc_GH8D_2251_MONOMER. KEGG R03193.
- H2O + L-glutamine zwitterion ⇌ NH4(+) + L-glutamate in the intracellular. L-Glutamine amidohydrolase (EC 1.4.1.13, 1.4.7.1, 3.5.1.2, 3.5.1.38, 4.3.3.6, 6.3.5.4, 6.3.5.5), encoded by TK90_2577 or MetaCyc_GH8D_32_MONOMER or MetaCyc_GH8D_273_MONOMER or MetaCyc_GH8D_719_MONOMER or MetaCyc_GH8D_720_MONOMER or MetaCyc_GH8D_267_MONOMER or MetaCyc_GH8D_1556_MONOMER or MetaCyc_GH8D_2571_MONOMER or MetaCyc_GH8D_2576_MONOMER. KEGG R00256.
- H2O + NAD(+) + L-glutamate ⇌ H(+) + NADH(2-) + NH4(+) + 2-oxoglutarate in the intracellular. L-glutamate:NAD+ oxidoreductase (deaminating) (EC 1.4.1.2, 1.4.1.3, 1.4.1.4), encoded by TK90_0265 or TK90_0271 or TK90_1241. KEGG R00243.
- H2O + NADP(+) + L-glutamate ⇌ H(+) + NH4(+) + 2-oxoglutarate + NADPH in the intracellular. L-Glutamate:NADP+ oxidoreductase (deaminating) (EC 1.4.1.13, 1.4.1.2, 1.4.1.3, 1.4.1.4), encoded by TK90_0265 or TK90_0271 or TK90_1241 or MetaCyc_GH8D_273_MONOMER or MetaCyc_GH8D_1556_MONOMER. KEGG R00248.

Genes: TK90_2200, MetaCyc_GH8D_2251_MONOMER, TK90_2203, MetaCyc_GH8D_2254_MONOMER, TK90_2577, MetaCyc_GH8D_32_MONOMER, MetaCyc_GH8D_273_MONOMER, MetaCyc_GH8D_719_MONOMER, MetaCyc_GH8D_720_MONOMER, MetaCyc_GH8D_267_MONOMER, MetaCyc_GH8D_1556_MONOMER, MetaCyc_GH8D_2571_MONOMER, MetaCyc_GH8D_2576_MONOMER, TK90_0265, TK90_0271, TK90_1241